Organism: Chlamydomonas reinhardtii
Source: MapMan bin assignment (PLAZA 5.0)

Alanine (1):
CHLRE_06g284700v5

Acids (9):
- CHLRE_02g081400v5 (uncharacterized protein)
- CHLRE_10g434750v5 (uncharacterized protein)
- CHLRE_05g245900v5 (uncharacterized protein)
- CHLRE_01g004500v5 (uncharacterized protein)
- CHLRE_07g325400v5 (uncharacterized protein)
- CHLRE_03g206600v5 (uncharacterized protein)
- CHLRE_01g055453v5 (uncharacterized protein)
- CHLRE_09g386758v5 (uncharacterized protein)
- CHLRE_06g252650v5 (uncharacterized protein)

MapMan bin: Amino acid metabolism > biosynthesis > pyruvate family
Identifier: 4.1.3
Parent bin: Amino acid metabolism > biosynthesis
Child terms with annotated genes: Amino acid metabolism > biosynthesis > pyruvate family > alanine (1); Amino acid metabolism > biosynthesis > pyruvate family > pyruvate-derived amino acids (9)
